Fatty acid biosynthesis in Aspergillus candidus

Class: Lipid metabolism. Proteins placed by automatic annotation (unreviewed entries).

Member: very-long-chain (3R)-3-hydroxyacyl-CoA dehydratase (EC 4.2.1.134). Genes: BDW47DRAFT_29709 (A0A2I2FC64), BDW47DRAFT_100973 (A0A2I2FJR6)
  a very-long-chain (3R)-3-hydroxyacyl-CoA = a very-long-chain (2E)-enoyl-CoA + H2O [RHEA:45812]
Member: very-long-chain 3-oxoacyl-CoA reductase (EC 1.1.1.330). Genes: BDW47DRAFT_112644 (A0A2I2F0N9)
  a very-long-chain (3R)-3-hydroxyacyl-CoA + NADP(+) = a very-long-chain 3-oxoacyl-CoA + NADPH + H(+) [RHEA:48680]
